L-methionine biosynthesis via de novo pathway in Chitiniphilus eburneus

Class: Amino-acid biosynthesis. Proteins placed by automatic annotation (unreviewed entries).

Sub-pathway: L-homoserine from L-aspartate
Step 1 of 3: aspartate kinase (EC 2.7.2.4). Genes: FAZ21_11400 (A0A4U0PXD2)
  L-aspartate + ATP = 4-phospho-L-aspartate + ADP [RHEA:23776]
Step 2 of 3: aspartate-semialdehyde dehydrogenase (EC 1.2.1.11). Genes: asd (FAZ21_02350, A0A4U0QCV3)
  L-aspartate 4-semialdehyde + phosphate + NADP(+) = 4-phospho-L-aspartate + NADPH + H(+) [RHEA:24284]

Sub-pathway: O-succinyl-L-homoserine from L-homoserine
Step 1 of 1: homoserine O-succinyltransferase (EC 2.3.1.46). Genes: metXS (FAZ21_03655, A0A4U0Q855)
  L-homoserine + succinyl-CoA = O-succinyl-L-homoserine + CoA [RHEA:22008]

Sub-pathway: L-homocysteine from O-succinyl-L-homoserine
Step 1 of 1. Genes: metZ (FAZ21_08345, A0A4U0Q070)
  O-succinyl-L-homoserine + hydrogen sulfide = L-homocysteine + succinate [RHEA:27826]

Sub-pathway: L-methionine from L-homocysteine (MetE route)
Step 1 of 1: 5-methyltetrahydropteroyltriglutamate--homocysteine S-methyltransferase (EC 2.1.1.14). Genes: metE (FAZ21_15570, A0A4U0PZC9)
  5-methyltetrahydropteroyltri-L-glutamate + L-homocysteine = tetrahydropteroyltri-L-glutamate + L-methionine [RHEA:21196]

Sub-pathway: L-methionine from L-homocysteine (MetH route)
Step 1 of 1: methionine synthase (EC 2.1.1.13). Genes: metH (FAZ21_04465, A0A4U0QAV6)
  (6S)-5-methyl-5,6,7,8-tetrahydrofolate + L-homocysteine = (6S)-5,6,7,8-tetrahydrofolate + L-methionine [RHEA:11172]

Not placed at a step:
Other members. Genes: FAZ21_00510 (A0A4U0QBQ8)
